Tetracycline biosynthesis - Streptomyces spectabilis
KEGG pathway sspb00253
Organism: Streptomyces spectabilis (Prokaryotes > Bacteria > Actinomycetota > Streptomyces)
Derived from the reference map by orthology, which does not show that the pathway is active here.
Class: Metabolism > Metabolism of terpenoids and polyketides

## Reactions
- Malonyl-CoA + Malonamoyl-[acyl-carrier protein] => 18-Carbamoyl-3,5,7,9,11,13,15,17-octaoxooctadecanoyl-[acp]. Malonamoyl-[acyl-carrier protein] + 8 Malonyl-CoA <=> 18-Carbamoyl-3,5,7,9,11,13,15,17-octaoxooctadecanoyl-[acp] + 8 CO2 + 8 CoA (R11516, EC 2.3.1.260). Catalysed by minimal PKS ketosynthase (KS/KS alpha): CP982_19005; minimal PKS chain-length factor (CLF/KS beta): CP982_19000; minimal PKS acyl carrier protein: CP982_18995.
- 18-Carbamoyl-3,5,7,9,11,13,15,17-octaoxooctadecanoyl-[acp] => C-9 Reduced nonaketamide. 18-Carbamoyl-3,5,7,9,11,13,15,17-octaoxooctadecanoyl-[acp] + NADPH + H+ <=> C-9 Reduced nonaketamide + NADP+ (R06642, EC 1.1.1.-). Catalysed by ketoreductase: CP982_18990.

## Modules complete in this genome
- Type II polyketide backbone biosynthesis, acyl-CoA + malonyl-CoA => polyketide (M00778)
